Fatty acid metabolism in Rotaria socialis

Class: Lipid metabolism. Proteins placed by automatic annotation (unreviewed entries).

Other members. Genes: UJA718_LOCUS22101 (A0A820RGU4), UJA718_LOCUS4192 (A0A820RU29)
